Vesicle trafficking > post-Golgi trafficking > vesicle tethering > HOPS/CORVET tethering complexes > HOPS-specific component VPS41/VAM2
Miscanthus sinensis, MapMan bin assignment (PLAZA 5.0)

Identifier: 22.3.4.9.6
Parent bin: Vesicle trafficking > post-Golgi trafficking > vesicle tethering > HOPS/CORVET tethering complexes

Genes assigned to this bin (2):
- Misin12G272400
- Misin11G247700
